L-proline biosynthesis in Leucobacter luti

Class: Amino-acid biosynthesis. Proteins placed by automatic annotation (unreviewed entries).

Sub-pathway: L-glutamate 5-semialdehyde from L-glutamate
Step 1 of 2: glutamate 5-kinase (EC 2.7.2.11). Genes: proB (EV139_2862, A0A4Q7TKK6), proB (EDF62_1849, A0A4V3CY45)
  L-glutamate + ATP = L-glutamyl 5-phosphate + ADP [RHEA:14877]
Step 2 of 2: glutamate-5-semialdehyde dehydrogenase (EC 1.2.1.41). Genes: proA (EV139_2861, A0A4Q7TN31), proA (EDF62_1848, A0A4R6S0Y8)
  L-glutamate 5-semialdehyde + phosphate + NADP(+) = L-glutamyl 5-phosphate + NADPH + H(+) [RHEA:19541]

Sub-pathway: L-proline from L-glutamate 5-semialdehyde
Step 1 of 1: pyrroline-5-carboxylate reductase (EC 1.5.1.2). Genes: proC (EV139_0750, A0A4V6MD29)
  L-proline + NAD(+) = (S)-1-pyrroline-5-carboxylate + NADH + 2 H(+) [RHEA:14105]
  L-proline + NADP(+) = (S)-1-pyrroline-5-carboxylate + NADPH + 2 H(+) [RHEA:14109]
Step 1 of 1: pyrroline-5-carboxylate reductase (EC 1.5.1.2). Genes: proC (EDF62_2415, A0A4R6RV01)
  L-proline + NADP(+) = (S)-1-pyrroline-5-carboxylate + NADPH + 2 H(+) [RHEA:14109]
  L-proline + NAD(+) = (S)-1-pyrroline-5-carboxylate + NADH + 2 H(+) [RHEA:14105]
